Alanine, aspartate and glutamate metabolism - Serratia sp. AS12
KEGG pathway srs00250
Organism: Serratia sp. AS12 (Prokaryotes > Bacteria > Enterobacteria > Serratia)
The steps and any description are KEGG's general ones. This genome's genes are matched to them by orthology.
Class: Metabolism > Amino acid metabolism

GABA (gamma-Aminobutyrate) shunt (module M00027, partly present)
1) L-Glutamate => 4-Aminobutanoate. Reaction R00261. No gene is listed for this step.
2) 4-Aminobutanoate <=> Succinate semialdehyde. 4-Aminobutanoate + 2-Oxoglutarate <=> Succinate semialdehyde + L-Glutamate (R01648, EC 2.6.1.19). Catalysed by 4-aminobutyrate aminotransferase: SerAS12_4415.
3) Succinate semialdehyde => Succinate. Succinate semialdehyde + NAD+ + H2O <=> Succinate + NADH + H+ (R00713, EC 1.2.1.16). Catalysed by succinate-semialdehyde dehydrogenase / glutarate-semialdehyde dehydrogenase: SerAS12_1332, SerAS12_2546, SerAS12_3169, SerAS12_4414. Alternatively: Succinate semialdehyde + NADP+ + H2O <=> Succinate + NADPH + H+ (R00714, EC 1.2.1.16, 1.2.1.79). Catalysed by succinate-semialdehyde dehydrogenase / glutarate-semialdehyde dehydrogenase: SerAS12_1332, SerAS12_2546, SerAS12_3169, SerAS12_4414.

Further reactions
* L-Glutamate <=> Ammonia + 2-Oxoglutarate. L-Glutamate + NAD+ + H2O <=> 2-Oxoglutarate + Ammonia + NADH + H+ (R00243, EC 1.4.1.3). Catalysed by glutamate dehydrogenase (NAD(P)+): SerAS12_2454.
* L-Glutamate <=> Ammonia + 2-Oxoglutarate. L-Glutamate + NADP+ + H2O <=> 2-Oxoglutarate + Ammonia + NADPH + H+ (R00248, EC 1.4.1.13, 1.4.1.3, 1.4.1.4). Catalysed by glutamate dehydrogenase (NAD(P)+): SerAS12_2454; glutamate dehydrogenase (NADP+): SerAS12_4794; glutamate synthase (NADPH) large chain: SerAS12_4450; glutamate synthase (NADPH) small chain: SerAS12_4451.
* L-Glutamine + 2-Oxoglutarate => L-Glutamate. 2 L-Glutamate + NADP+ <=> L-Glutamine + 2-Oxoglutarate + NADPH + H+ (R00114, EC 1.4.1.13). Catalysed by glutamate synthase (NADPH) large chain: SerAS12_4450; glutamate synthase (NADPH) small chain: SerAS12_4451.
* L-Glutamate => L-Glutamine. ATP + L-Glutamate + Ammonia <=> ADP + Orthophosphate + L-Glutamine (R00253, EC 6.3.1.2). Catalysed by glutamine synthetase: SerAS12_4967.
* L-Glutamine => Ammonia + L-Glutamate. L-Glutamine + H2O <=> L-Glutamate + Ammonia (R00256, EC 3.5.1.2, 6.3.5.5). Catalysed by glutaminase: SerAS12_4243; carbamoyl-phosphate synthase large subunit: SerAS12_0648; carbamoyl-phosphate synthase small subunit: SerAS12_0647.
* L-Glutamine => Carbamoyl phosphate. 2 ATP + L-Glutamine + HCO3- + H2O <=> 2 ADP + Orthophosphate + L-Glutamate + Carbamoyl phosphate (R00575, EC 6.3.5.5). Catalysed by carbamoyl-phosphate synthase large subunit: SerAS12_0648; carbamoyl-phosphate synthase small subunit: SerAS12_0647.
* 2-Oxoglutaramate => 2-Oxoglutarate. 2-Oxoglutaramate + H2O <=> 2-Oxoglutarate + Ammonia (R00269, EC 3.5.1.3). Catalysed by omega-amidase: SerAS12_0864, SerAS12_4278.
* L-Glutamine => D-Glucosamine 6-phosphate. L-Glutamine + D-Fructose 6-phosphate <=> L-Glutamate + D-Glucosamine 6-phosphate (R00768, EC 2.6.1.16). Catalysed by glutamine---fructose-6-phosphate transaminase (isomerizing): SerAS12_5007.
* L-Glutamine => 5-Phosphoribosylamine. 5-Phosphoribosylamine + Diphosphate + L-Glutamate <=> L-Glutamine + 5-Phospho-alpha-D-ribose 1-diphosphate + H2O (R01072, EC 2.4.2.14). Catalysed by amidophosphoribosyltransferase: SerAS12_3527.
* (S)-1-Pyrroline-5-carboxylate <=> L-Glutamate. (S)-1-Pyrroline-5-carboxylate + NAD+ + 2 H2O <=> L-Glutamate + NADH + H+ (R00707, EC 1.2.1.88). Catalysed by RHH-type transcriptional regulator, proline utilization regulon repressor / proline dehydrogenase / delta 1-pyrroline-5-carboxylate dehydrogenase: SerAS12_3013.
* (S)-1-Pyrroline-5-carboxylate <=> L-Glutamate. (S)-1-Pyrroline-5-carboxylate + NADP+ + 2 H2O <=> L-Glutamate + NADPH + H+ (R00708, EC 1.2.1.88). Catalysed by RHH-type transcriptional regulator, proline utilization regulon repressor / proline dehydrogenase / delta 1-pyrroline-5-carboxylate dehydrogenase: SerAS12_3013.
* L-Alanine <=> Pyruvate. L-Alanine + 2-Oxoglutarate <=> Pyruvate + L-Glutamate (R00258, EC 2.6.1.2). Catalysed by alanine-synthesizing transaminase: SerAS12_3509.
* 2-Oxosuccinamate => Oxaloacetate. 2-Oxosuccinamate + H2O <=> Oxaloacetate + Ammonia (R00348, EC 3.5.1.3). Catalysed by omega-amidase: SerAS12_0864, SerAS12_4278.
* L-Aspartate <=> Oxaloacetate. L-Aspartate + 2-Oxoglutarate <=> Oxaloacetate + L-Glutamate (R00355, EC 2.6.1.1). Catalysed by aspartate aminotransferase: SerAS12_1700.
* L-Aspartate => Oxaloacetate. L-Aspartate + H2O + Oxygen <=> Oxaloacetate + Ammonia + Hydrogen peroxide (R00357, EC 1.4.3.16). Catalysed by L-aspartate oxidase: SerAS12_3869.
* L-Aspartate => L-Asparagine. ATP + L-Aspartate + Ammonia <=> AMP + Diphosphate + L-Asparagine (R00483, EC 6.3.1.1). Catalysed by aspartate--ammonia ligase: SerAS12_4992.
* L-Asparagine => L-Aspartate. L-Asparagine + H2O <=> L-Aspartate + Ammonia (R00485, EC 3.5.1.1). Catalysed by L-asparaginase: SerAS12_1676, SerAS12_2462, SerAS12_2755; L-asparaginase / beta-aspartyl-peptidase: SerAS12_1518.
* L-Aspartate => Fumarate. L-Aspartate <=> Fumarate + Ammonia (R00490, EC 4.3.1.1). Catalysed by aspartate ammonia-lyase: SerAS12_0345.
* L-Aspartate <=> L-Asparagine. ATP + L-Aspartate + L-Glutamine + H2O <=> AMP + Diphosphate + L-Asparagine + L-Glutamate (R00578, EC 6.3.5.4). Catalysed by asparagine synthase (glutamine-hydrolysing): SerAS12_1194.
* L-Aspartate => N6-(1,2-Dicarboxyethyl)-AMP. GTP + IMP + L-Aspartate <=> GDP + Orthophosphate + N6-(1,2-Dicarboxyethyl)-AMP (R01135, EC 6.3.4.4). Catalysed by adenylosuccinate synthase: SerAS12_0375.
* N6-(1,2-Dicarboxyethyl)-AMP => Fumarate. N6-(1,2-Dicarboxyethyl)-AMP <=> Fumarate + AMP (R01083, EC 4.3.2.2). Catalysed by adenylosuccinate lyase: SerAS12_1971.
* L-Aspartate => N-Carbamoyl-L-aspartate. Carbamoyl phosphate + L-Aspartate <=> Orthophosphate + N-Carbamoyl-L-aspartate (R01397, EC 2.1.3.2). Catalysed by aspartate carbamoyltransferase catalytic subunit: SerAS12_0486; aspartate carbamoyltransferase regulatory subunit: SerAS12_0485.
* L-Aspartate => N-(L-Arginino)succinate. ATP + L-Citrulline + L-Aspartate <=> AMP + Diphosphate + N-(L-Arginino)succinate (R01954, EC 6.3.4.5). Catalysed by argininosuccinate synthase: SerAS12_4874.
* N-(L-Arginino)succinate => Fumarate. N-(L-Arginino)succinate <=> Fumarate + L-Arginine (R01086, EC 4.3.2.1). Catalysed by argininosuccinate lyase: SerAS12_4873.

Compounds on the reference map, across all species
Ammonia; Pyruvate; L-Glutamate; 2-Oxoglutarate; Oxaloacetate; L-Alanine; Succinate; L-Aspartate; L-Glutamine; Fumarate; L-Asparagine; Citrate; Carbamoyl phosphate; Succinate semialdehyde; 4-Aminobutanoate; D-Glucosamine 6-phosphate; D-Aspartate; N-Carbamoyl-L-aspartate; 2-Oxoglutaramate; N-Acetyl-L-aspartate; 2-Oxosuccinamate; 5-Phosphoribosylamine; N-(L-Arginino)succinate; N6-(1,2-Dicarboxyethyl)-AMP; (S)-1-Pyrroline-5-carboxylate; N-Acetylaspartylglutamate; beta-Citryl-L-glutamate; N-Acetylaspartylglutamylglutamate

Related pathways
* Glycolysis / Gluconeogenesis; Citrate cycle (TCA cycle); Arginine biosynthesis; Purine metabolism; Pyrimidine metabolism; Glycine, serine and threonine metabolism; Monobactam biosynthesis; Lysine biosynthesis; Arginine and proline metabolism; Histidine metabolism; beta-Alanine metabolism; Cyanoamino acid metabolism; D-Amino acid metabolism; Glutathione metabolism; Amino sugar and nucleotide sugar metabolism; Pyruvate metabolism; Glyoxylate and dicarboxylate metabolism; Butanoate metabolism; C5-Branched dibasic acid metabolism; Nicotinate and nicotinamide metabolism; Pantothenate and CoA biosynthesis; Porphyrin metabolism; Nitrogen metabolism
